FAD biosynthesis in Ancylomarina salipaludis

Class: Cofactor biosynthesis. Proteins placed by automatic annotation (unreviewed entries).

Sub-pathway: FAD from FMN
Step 1 of 1: FAD synthase (EC 2.7.7.2); riboflavin kinase (EC 2.7.1.26). Genes: EO244_02380 (A0A4Q1JQ13)
  FMN + ATP + H(+) = FAD + diphosphate [RHEA:17237]
  riboflavin + ATP = FMN + ADP + H(+) [RHEA:14357]
